Pathway: Biosynthesis of ansamycins - Streptomyces laurentii
KEGG pathway slau01051
Organism: Streptomyces laurentii (Prokaryotes > Bacteria > Actinomycetota > Streptomyces)
The steps and any description are KEGG's general ones. This genome's genes are matched to them by orthology.
Class: Metabolism > Metabolism of terpenoids and polyketides

Reactions:
* Aminofructose 6-phosphate => Iminoerythrose 4-phosphate. Aminofructose 6-phosphate + D-Ribose 5-phosphate <=> Iminoerythrose 4-phosphate + Sedoheptulose 7-phosphate (R06590, EC 2.2.1.1). Catalysed by transketolase: SLA_1456, SLA_6889.
